MapMan bin: RNA biosynthesis > transcriptional regulation > transcriptional co-regulator (Pirin)
Species: Beta vulgaris
Database: MapMan bin assignment (PLAZA 5.0)
Identifier: 15.5.54
Parent bin: RNA biosynthesis > transcriptional regulation

Genes assigned to this bin (2):
- EL10Ac5g11610
- EL10Ac4g07634
